TCA cycle in Tetragenococcus halophilus NBRC 12172
Subsystem of EMBL GEMs Tetragenococcus halophilus NBRC 12172, a genome-scale metabolic model of Tetragenococcus halophilus NBRC 12172. It holds 3 reactions and 2 genes.
The model file names no subsystems; reactions are grouped by the subsystem or pathway that their identifiers have in BiGG, VMH, KEGG or MetaCyc, so a group may be only a fragment of its pathway.

1. Pyruvate carboxylase, EC 6.4.1.1
   ATP + Bicarbonate + Pyruvate => ADP + H+ + Oxaloacetate + Phosphate  (cytosol)
   Genes: WP_014124896.1

2. Pyruvate dehydrogenase (dihydrolipoamide dehydrogenase) reversible, EC 1.8.1.4
   Nicotinamide adenine dinucleotide + Dihydrolipoamide => H+ + Nicotinamide adenine dinucleotide - reduced + Lipoamide  (cytosol)
   Genes: lpdA

3. Oxoglutarate dehydrogenase (lipoamide), EC 1.2.4.2
   2-Oxoglutarate + H+ + Lipoamide <=> CO2 + S Succinyldihydrolipoamide  (cytosol)

Genes: WP_014124896.1, lpdA